# Fatty acid degradation - Rhizobium oryzihabitans
KEGG pathway roy00071
Organism: Rhizobium oryzihabitans (Prokaryotes > Bacteria > Alphaproteobacteria > Rhizobium)
The steps and any description are KEGG's general ones. This genome's genes are matched to them by orthology.
Class: Metabolism > Lipid metabolism

beta-Oxidation (module M00087, partly present):
(1) Palmitoyl-CoA => trans-Hexadec-2-enoyl-CoA. Palmitoyl-CoA + FAD <=> trans-Hexadec-2-enoyl-CoA + FADH2 (R01279, EC 1.3.8.7). Catalysed by acyl-CoA dehydrogenase: G3A56_12905, G3A56_21015.
(2) trans-Hexadec-2-enoyl-CoA <=> (S)-3-Hydroxyhexadecanoyl-CoA. (S)-3-Hydroxyhexadecanoyl-CoA <=> trans-Hexadec-2-enoyl-CoA + H2O (R04738, EC 4.2.1.17). Catalysed by enoyl-CoA hydratase: G3A56_09850.
(3) (S)-3-Hydroxyhexadecanoyl-CoA <=> 3-Oxopalmitoyl-CoA. (S)-3-Hydroxyhexadecanoyl-CoA + NAD+ <=> 3-Oxopalmitoyl-CoA + NADH + H+ (R04737, EC 1.1.1.35). Catalysed by 3-hydroxyacyl-CoA dehydrogenase: G3A56_21960.
(4) 3-Oxopalmitoyl-CoA <=> Tetradecanoyl-CoA + Acetyl-CoA. Reaction R03991. No gene is listed for this step.
(5) Tetradecanoyl-CoA => trans-Tetradec-2-enoyl-CoA. Tetradecanoyl-CoA + FAD <=> trans-Tetradec-2-enoyl-CoA + FADH2 (R03990, EC 1.3.8.7). Catalysed by acyl-CoA dehydrogenase: G3A56_12905, G3A56_21015.
(6) trans-Tetradec-2-enoyl-CoA <=> (S)-3-Hydroxytetradecanoyl-CoA. (S)-3-Hydroxytetradecanoyl-CoA <=> trans-Tetradec-2-enoyl-CoA + H2O (R04740, EC 4.2.1.17). Catalysed by enoyl-CoA hydratase: G3A56_09850.
(7) (S)-3-Hydroxytetradecanoyl-CoA <=> 3-Oxotetradecanoyl-CoA. (S)-3-Hydroxytetradecanoyl-CoA + NAD+ <=> 3-Oxotetradecanoyl-CoA + NADH (R04739, EC 1.1.1.35). Catalysed by 3-hydroxyacyl-CoA dehydrogenase: G3A56_21960.
(8) 3-Oxotetradecanoyl-CoA <=> Lauroyl-CoA + Acetyl-CoA. Reaction R03858. No gene is listed for this step.
(9) Lauroyl-CoA => 2-trans-Dodecenoyl-CoA. Lauroyl-CoA + FAD <=> 2-trans-Dodecenoyl-CoA + FADH2 (R03857, EC 1.3.8.7). Catalysed by acyl-CoA dehydrogenase: G3A56_12905, G3A56_21015.
(10) 2-trans-Dodecenoyl-CoA <=> (S)-3-Hydroxydodecanoyl-CoA. (S)-3-Hydroxydodecanoyl-CoA <=> 2-trans-Dodecenoyl-CoA + H2O (R04170, EC 4.2.1.17). Catalysed by enoyl-CoA hydratase: G3A56_09850.
(11) (S)-3-Hydroxydodecanoyl-CoA <=> 3-Oxododecanoyl-CoA. (S)-3-Hydroxydodecanoyl-CoA + NAD+ <=> 3-Oxododecanoyl-CoA + NADH + H+ (R04741, EC 1.1.1.35). Catalysed by 3-hydroxyacyl-CoA dehydrogenase: G3A56_21960.
(12) 3-Oxododecanoyl-CoA <=> Decanoyl-CoA + Acetyl-CoA. Reaction R04742. No gene is listed for this step.
(13) Decanoyl-CoA => trans-Dec-2-enoyl-CoA. Decanoyl-CoA + FAD <=> trans-Dec-2-enoyl-CoA + FADH2 (R04754, EC 1.3.8.7). Catalysed by acyl-CoA dehydrogenase: G3A56_12905, G3A56_21015.
(14) trans-Dec-2-enoyl-CoA <=> (S)-Hydroxydecanoyl-CoA. (S)-Hydroxydecanoyl-CoA <=> trans-Dec-2-enoyl-CoA + H2O (R04744, EC 4.2.1.17). Catalysed by enoyl-CoA hydratase: G3A56_09850.
(15) (S)-Hydroxydecanoyl-CoA <=> 3-Oxodecanoyl-CoA. (S)-Hydroxydecanoyl-CoA + NAD+ <=> 3-Oxodecanoyl-CoA + NADH + H+ (R04743, EC 1.1.1.35). Catalysed by 3-hydroxyacyl-CoA dehydrogenase: G3A56_21960.
(16) 3-Oxodecanoyl-CoA <=> Octanoyl-CoA + Acetyl-CoA. Reaction R03778. No gene is listed for this step.
(17) Octanoyl-CoA => trans-Oct-2-enoyl-CoA. Octanoyl-CoA + FAD <=> trans-Oct-2-enoyl-CoA + FADH2 (R03777, EC 1.3.8.7). Catalysed by acyl-CoA dehydrogenase: G3A56_12905, G3A56_21015.
(18) trans-Oct-2-enoyl-CoA <=> (S)-3-Hydroxyoctanoyl-CoA. (S)-3-Hydroxyoctanoyl-CoA <=> trans-Oct-2-enoyl-CoA + H2O (R04746, EC 4.2.1.17). Catalysed by enoyl-CoA hydratase: G3A56_09850.
(19) (S)-3-Hydroxyoctanoyl-CoA <=> 3-Oxooctanoyl-CoA. (S)-3-Hydroxyoctanoyl-CoA + NAD+ <=> 3-Oxooctanoyl-CoA + NADH + H+ (R04745, EC 1.1.1.35). Catalysed by 3-hydroxyacyl-CoA dehydrogenase: G3A56_21960.
(20) 3-Oxooctanoyl-CoA <=> Hexanoyl-CoA + Acetyl-CoA. Reaction R04747. No gene is listed for this step.
(21) Hexanoyl-CoA => trans-Hex-2-enoyl-CoA. Hexanoyl-CoA + FAD <=> trans-Hex-2-enoyl-CoA + FADH2 (R04751, EC 1.3.8.1, 1.3.8.7). Catalysed by butyryl-CoA dehydrogenase: G3A56_19175; acyl-CoA dehydrogenase: G3A56_12905, G3A56_21015.
(22) trans-Hex-2-enoyl-CoA <=> (S)-Hydroxyhexanoyl-CoA. (S)-Hydroxyhexanoyl-CoA <=> trans-Hex-2-enoyl-CoA + H2O (R04749, EC 4.2.1.17). Catalysed by enoyl-CoA hydratase: G3A56_09850.
(23) (S)-Hydroxyhexanoyl-CoA <=> 3-Oxohexanoyl-CoA. (S)-Hydroxyhexanoyl-CoA + NAD+ <=> 3-Oxohexanoyl-CoA + NADH + H+ (R04748, EC 1.1.1.35). Catalysed by 3-hydroxyacyl-CoA dehydrogenase: G3A56_21960.
(24) 3-Oxohexanoyl-CoA <=> Butanoyl-CoA + Acetyl-CoA. Acetyl-CoA + Butanoyl-CoA <=> CoA + 3-Oxohexanoyl-CoA (R01177, EC 2.3.1.9). Catalysed by acetyl-CoA C-acetyltransferase: G3A56_08570, G3A56_11950, G3A56_19180.
(25) Butanoyl-CoA => Crotonoyl-CoA. Butanoyl-CoA + FAD <=> FADH2 + Crotonoyl-CoA (R01175, EC 1.3.8.1, 1.3.8.7). Catalysed by butyryl-CoA dehydrogenase: G3A56_19175; acyl-CoA dehydrogenase: G3A56_12905, G3A56_21015.
(26) Crotonoyl-CoA <=> (S)-3-Hydroxybutanoyl-CoA. (S)-3-Hydroxybutanoyl-CoA <=> Crotonoyl-CoA + H2O (R03026, EC 4.2.1.17). Catalysed by enoyl-CoA hydratase: G3A56_09850.
(27) (S)-3-Hydroxybutanoyl-CoA <=> Acetoacetyl-CoA. (S)-3-Hydroxybutanoyl-CoA + NAD+ <=> Acetoacetyl-CoA + NADH + H+ (R01975, EC 1.1.1.35). Catalysed by 3-hydroxyacyl-CoA dehydrogenase: G3A56_21960.
(28) Acetoacetyl-CoA <=> Acetyl-CoA. 2 Acetyl-CoA <=> CoA + Acetoacetyl-CoA (R00238, EC 2.3.1.9). Catalysed by acetyl-CoA C-acetyltransferase: G3A56_08570, G3A56_11950, G3A56_19180.

Further reactions:
- Hexadecanoic acid <=> Palmitoyl-CoA. ATP + Hexadecanoic acid + CoA <=> AMP + Palmitoyl-CoA + Diphosphate (R01280, EC 6.2.1.3). Catalysed by long-chain-fatty-acid---CoA ligase: G3A56_09445.
- Primary alcohol <=> Aldehyde. Primary alcohol + NAD+ <=> Aldehyde + NADH + H+ (R00623, EC 1.1.1.1). Catalysed by S-(hydroxymethyl)glutathione dehydrogenase / alcohol dehydrogenase: G3A56_02790; alcohol dehydrogenase, propanol-preferring: adhP (G3A56_07975), G3A56_15205.
- Aldehyde <=> Fatty acid. Aldehyde + NAD+ + H2O <=> Fatty acid + NADH + H+ (R00631, EC 1.2.1.3). Catalysed by aldehyde dehydrogenase (NAD+): G3A56_18815.
- Oxidized rubredoxin => Reduced rubredoxin. 2 Reduced rubredoxin + NAD+ + H+ <=> 2 Oxidized rubredoxin + NADH (R02000, EC 1.18.1.3). Catalysed by 3-phenylpropionate/trans-cinnamate dioxygenase ferredoxin reductase component: G3A56_05745.

Modules complete in this genome:
- beta-Oxidation, acyl-CoA synthesis (M00086)
